Organism: Melaminivora suipulveris. Proteins placed by automatic annotation (unreviewed entries).

Sub-pathway: acetoacetate from (S)-3-hydroxy-3-methylglutaryl-CoA
Step 1 of 1: hydroxymethylglutaryl-CoA lyase (EC 4.1.3.4). Genes: C6568_11510 (A0A2R3QDF2)
  (3S)-3-hydroxy-3-methylglutaryl-CoA = acetoacetate + acetyl-CoA [RHEA:24404]

Pathway: (S)-3-hydroxy-3-methylglutaryl-CoA degradation (metabolic intermediate metabolism) in Melaminivora suipulveris.
